# LOC_Os10g41200 targets

Organism: Oryza sativa Japonica Group
Source: PlantRegMap

Genes with the motif in their promoter (1310):
AL1, ChrSy.fgenesh.gene.13, ChrSy.fgenesh.gene.47, ChrSy.fgenesh.gene.67, ChrUn.fgenesh.gene.32, ChrUn.fgenesh.gene.64, KIN4A, LOC_Os01g01060, LOC_Os01g01070, LOC_Os01g01120, LOC_Os01g01320, LOC_Os01g01340, LOC_Os01g01350, LOC_Os01g02080, LOC_Os01g02270, LOC_Os01g02280, LOC_Os01g02350, LOC_Os01g02360, LOC_Os01g03020, LOC_Os01g03170, LOC_Os01g03350, LOC_Os01g03650, LOC_Os01g03660, LOC_Os01g04330, LOC_Os01g05810,
LOC_Os01g06070, LOC_Os01g06550, LOC_Os01g06600, LOC_Os01g07970, LOC_Os01g08200, LOC_Os01g09440, LOC_Os01g09980, LOC_Os01g10070, LOC_Os01g11740, LOC_Os01g12270, LOC_Os01g12490, LOC_Os01g12710, LOC_Os01g12720, LOC_Os01g12750, LOC_Os01g13150, LOC_Os01g13310, LOC_Os01g15070, LOC_Os01g15540, LOC_Os01g15680, LOC_Os01g16050, LOC_Os01g16170, LOC_Os01g16250, LOC_Os01g16350, LOC_Os01g16480, LOC_Os01g16690,
LOC_Os01g19410, LOC_Os01g19640, LOC_Os01g20140, LOC_Os01g20150, LOC_Os01g21640, LOC_Os01g22190, LOC_Os01g22820, LOC_Os01g22850, LOC_Os01g23470, LOC_Os01g23820, LOC_Os01g24130, LOC_Os01g24650, LOC_Os01g24760, LOC_Os01g24764, LOC_Os01g25340, LOC_Os01g26010, LOC_Os01g26130, LOC_Os01g26340, LOC_Os01g27230, LOC_Os01g27430, LOC_Os01g27930, LOC_Os01g28080, LOC_Os01g28370, LOC_Os01g28540, LOC_Os01g28989,
LOC_Os01g31690, LOC_Os01g31770, LOC_Os01g31850, LOC_Os01g32020, LOC_Os01g33180, LOC_Os01g33204, LOC_Os01g33440, LOC_Os01g34260, LOC_Os01g34430, LOC_Os01g35030, LOC_Os01g35110, LOC_Os01g35170, LOC_Os01g36390, LOC_Os01g36730, LOC_Os01g38400, LOC_Os01g38970, LOC_Os01g39690, LOC_Os01g39720, LOC_Os01g39740, LOC_Os01g39830, LOC_Os01g39860, LOC_Os01g40020, LOC_Os01g40710, LOC_Os01g40760, LOC_Os01g40870,
LOC_Os01g41250, LOC_Os01g41630, LOC_Os01g42010, LOC_Os01g42090, LOC_Os01g42850, LOC_Os01g42920, LOC_Os01g43880, LOC_Os01g45310, LOC_Os01g45830, LOC_Os01g46370, LOC_Os01g46400, LOC_Os01g46790, LOC_Os01g46880, LOC_Os01g47340, LOC_Os01g48020, LOC_Os01g48160, LOC_Os01g48500, LOC_Os01g49020, LOC_Os01g49310, LOC_Os01g49750, LOC_Os01g50770, LOC_Os01g51130, LOC_Os01g51200, LOC_Os01g51250, LOC_Os01g51870,
LOC_Os01g52500, LOC_Os01g52650, LOC_Os01g54480, LOC_Os01g55430, LOC_Os01g56690, LOC_Os01g56790, LOC_Os01g56969, LOC_Os01g57590, LOC_Os01g57599, LOC_Os01g57610, LOC_Os01g57780, LOC_Os01g58700, LOC_Os01g58980, LOC_Os01g58990, LOC_Os01g59230, LOC_Os01g59265, LOC_Os01g59290, LOC_Os01g62880, LOC_Os01g63050, LOC_Os01g63180, LOC_Os01g63740, LOC_Os01g64140, LOC_Os01g64730, LOC_Os01g64890, LOC_Os01g65094,
LOC_Os01g66250, LOC_Os01g66320, LOC_Os01g66480, LOC_Os01g67690, LOC_Os01g67960, LOC_Os01g68310, LOC_Os01g68750, LOC_Os01g69080, LOC_Os01g70190, LOC_Os01g70750, LOC_Os01g71150, LOC_Os01g71330, LOC_Os01g72300, LOC_Os01g72570, LOC_Os01g72650, LOC_Os01g73540, LOC_Os01g73550, LOC_Os01g74170, LOC_Os01g74180, LOC_Os01g74190, LOC_Os02g01440, LOC_Os02g01450, LOC_Os02g02210, LOC_Os02g02310, LOC_Os02g02790,
LOC_Os02g03120, LOC_Os02g03650, LOC_Os02g03800, LOC_Os02g04780, LOC_Os02g05170, LOC_Os02g06910, LOC_Os02g07050, LOC_Os02g07230, LOC_Os02g07880, LOC_Os02g09180, LOC_Os02g09300, LOC_Os02g09850, LOC_Os02g09960, LOC_Os02g09980, LOC_Os02g10890, LOC_Os02g12230, LOC_Os02g13030, LOC_Os02g13040, LOC_Os02g13300, LOC_Os02g13450, LOC_Os02g14000, LOC_Os02g14500, LOC_Os02g15870, LOC_Os02g15950, LOC_Os02g16110,
LOC_Os02g16750, LOC_Os02g16920, LOC_Os02g17370, LOC_Os02g17470, LOC_Os02g17550, LOC_Os02g17580, LOC_Os02g18060, LOC_Os02g18560, LOC_Os02g19050, LOC_Os02g19150, LOC_Os02g19600, LOC_Os02g19890, LOC_Os02g20210, LOC_Os02g20700, LOC_Os02g20800, LOC_Os02g20810, LOC_Os02g20840, LOC_Os02g21120, LOC_Os02g21130, LOC_Os02g21150, LOC_Os02g21170, LOC_Os02g21190, LOC_Os02g21710, LOC_Os02g22020, LOC_Os02g22130,
LOC_Os02g22440, LOC_Os02g22590, LOC_Os02g22650, LOC_Os02g22750, LOC_Os02g24170, LOC_Os02g24574, LOC_Os02g25750, LOC_Os02g26230, LOC_Os02g26410, LOC_Os02g26870, LOC_Os02g29610, LOC_Os02g29910, LOC_Os02g29940, LOC_Os02g30250, LOC_Os02g31970, LOC_Os02g32250, LOC_Os02g32450, LOC_Os02g32910, LOC_Os02g32930, LOC_Os02g33370, LOC_Os02g34350, LOC_Os02g38130, LOC_Os02g38350, LOC_Os02g38430, LOC_Os02g38440,
LOC_Os02g39870, LOC_Os02g41840, LOC_Os02g42790, LOC_Os02g43180, LOC_Os02g43530, LOC_Os02g43920, LOC_Os02g44111, LOC_Os02g44630, LOC_Os02g45020, LOC_Os02g45030, LOC_Os02g45344, LOC_Os02g45460, LOC_Os02g47710, LOC_Os02g48040, LOC_Os02g48610, LOC_Os02g49040, LOC_Os02g49160, LOC_Os02g49630, LOC_Os02g50280, LOC_Os02g50410, LOC_Os02g51020, LOC_Os02g51140, LOC_Os02g52590, LOC_Os02g52790, LOC_Os02g53010,
LOC_Os02g53090, LOC_Os02g53180, LOC_Os02g53570, LOC_Os02g54790, LOC_Os02g54890, LOC_Os02g55030, LOC_Os02g56820, LOC_Os02g57910, LOC_Os02g58430, LOC_Os02g58470, LOC_Os03g01910, LOC_Os03g02120, LOC_Os03g03110, LOC_Os03g04440, LOC_Os03g05225, LOC_Os03g05290, LOC_Os03g05550, LOC_Os03g05620, LOC_Os03g06379, LOC_Os03g08030, LOC_Os03g10190, LOC_Os03g11230, LOC_Os03g11320, LOC_Os03g11360, LOC_Os03g11580,
LOC_Os03g11900, LOC_Os03g12260, LOC_Os03g12830, LOC_Os03g14400, LOC_Os03g14820, LOC_Os03g15110, LOC_Os03g16369, LOC_Os03g16980, LOC_Os03g17220, LOC_Os03g17330, LOC_Os03g17940, LOC_Os03g18520, LOC_Os03g18650, LOC_Os03g19709, LOC_Os03g20630, LOC_Os03g21340, LOC_Os03g21510, LOC_Os03g21550, LOC_Os03g22270, LOC_Os03g24650, LOC_Os03g26720, LOC_Os03g26820, LOC_Os03g27580, LOC_Os03g28130, LOC_Os03g28330,
LOC_Os03g28950, LOC_Os03g29010, LOC_Os03g29075, LOC_Os03g29212, LOC_Os03g29614, LOC_Os03g30830, LOC_Os03g30920, LOC_Os03g31410, LOC_Os03g32302, LOC_Os03g33110, LOC_Os03g33190, LOC_Os03g33509, LOC_Os03g33740, LOC_Os03g35326, LOC_Os03g35970, LOC_Os03g36730, LOC_Os03g37630, LOC_Os03g38359, LOC_Os03g38450, LOC_Os03g38700, LOC_Os03g39000, LOC_Os03g39540, LOC_Os03g39700, LOC_Os03g39730, LOC_Os03g40020,
LOC_Os03g40030, LOC_Os03g40220, LOC_Os03g42020, LOC_Os03g42420, LOC_Os03g42590, LOC_Os03g42700, LOC_Os03g42710, LOC_Os03g42799, LOC_Os03g43210, LOC_Os03g45040, LOC_Os03g45760, LOC_Os03g45930, LOC_Os03g46060, LOC_Os03g46230, LOC_Os03g46550, LOC_Os03g47036, LOC_Os03g47580, LOC_Os03g47670, LOC_Os03g47693, LOC_Os03g47720, LOC_Os03g47760, LOC_Os03g47980, LOC_Os03g47990, LOC_Os03g48440, LOC_Os03g48610,
LOC_Os03g49230, LOC_Os03g50050, LOC_Os03g50470, LOC_Os03g50560, LOC_Os03g51260, LOC_Os03g52140, LOC_Os03g52355, LOC_Os03g53270, LOC_Os03g53440, LOC_Os03g53524, LOC_Os03g54990, LOC_Os03g55560, LOC_Os03g55670, LOC_Os03g56990, LOC_Os03g57545, LOC_Os03g57920, LOC_Os03g58230, LOC_Os03g58320, LOC_Os03g58640, LOC_Os03g58650, LOC_Os03g58660, LOC_Os03g59152, LOC_Os03g59350, LOC_Os03g59660, LOC_Os03g61260,
LOC_Os03g61780, LOC_Os03g62460, LOC_Os03g62780, LOC_Os03g63430, LOC_Os03g64010, LOC_Os03g64250, LOC_Os04g01330, LOC_Os04g01830, LOC_Os04g01840, LOC_Os04g01900, LOC_Os04g02320, LOC_Os04g02510, LOC_Os04g02880, LOC_Os04g03180, LOC_Os04g03230, LOC_Os04g03579, LOC_Os04g03650, LOC_Os04g03660, LOC_Os04g04440, LOC_Os04g04610, LOC_Os04g04620, LOC_Os04g05040, LOC_Os04g05500, LOC_Os04g05590, LOC_Os04g05600,
LOC_Os04g06300, LOC_Os04g06490, LOC_Os04g06530, LOC_Os04g06550, LOC_Os04g07800, LOC_Os04g07930, LOC_Os04g08740, LOC_Os04g09320, LOC_Os04g10130, LOC_Os04g10434, LOC_Os04g10970, LOC_Os04g11110, LOC_Os04g11220, LOC_Os04g11260, LOC_Os04g11550, LOC_Os04g11680, LOC_Os04g11730, LOC_Os04g12240, LOC_Os04g13600, LOC_Os04g13680, LOC_Os04g14270, LOC_Os04g14290, LOC_Os04g14400, LOC_Os04g14960, LOC_Os04g16020,
LOC_Os04g16070, LOC_Os04g16190, LOC_Os04g16200, LOC_Os04g16330, LOC_Os04g17064, LOC_Os04g18200, LOC_Os04g18480, LOC_Os04g18750, LOC_Os04g19210, LOC_Os04g19760, LOC_Os04g19780, LOC_Os04g19840, LOC_Os04g20920, LOC_Os04g21960, LOC_Os04g22370, LOC_Os04g22510, LOC_Os04g22640, LOC_Os04g22930, LOC_Os04g24340, LOC_Os04g24460, LOC_Os04g24520, LOC_Os04g24880, LOC_Os04g24900, LOC_Os04g24950, LOC_Os04g25740,
LOC_Os04g26834, LOC_Os04g26880, LOC_Os04g27010, LOC_Os04g27034, LOC_Os04g27670, LOC_Os04g29110, LOC_Os04g29560, LOC_Os04g29820, LOC_Os04g29960, LOC_Os04g30540, LOC_Os04g30950, LOC_Os04g32700, LOC_Os04g33230, LOC_Os04g33440, LOC_Os04g33760, LOC_Os04g35200, LOC_Os04g36590, LOC_Os04g36640, LOC_Os04g36840, LOC_Os04g37420, LOC_Os04g37530, LOC_Os04g37870, LOC_Os04g38340, LOC_Os04g38580, LOC_Os04g38780,
LOC_Os04g39030, LOC_Os04g39880, LOC_Os04g40650, LOC_Os04g40890, LOC_Os04g41910, LOC_Os04g41980, LOC_Os04g41990, LOC_Os04g43660, LOC_Os04g44840, LOC_Os04g45080, LOC_Os04g45160, LOC_Os04g46450, LOC_Os04g46530, LOC_Os04g47010, LOC_Os04g48800, LOC_Os04g49250, LOC_Os04g49550, LOC_Os04g49820, LOC_Os04g50800, LOC_Os04g50950, LOC_Os04g52606, LOC_Os04g52640, LOC_Os04g52725, LOC_Os04g53630, LOC_Os04g54420,
LOC_Os04g54560, LOC_Os04g54564, LOC_Os04g55030, LOC_Os04g55410, LOC_Os04g56470, LOC_Os04g56670, LOC_Os04g56980, LOC_Os04g57410, LOC_Os04g58270, LOC_Os04g58920, LOC_Os04g59090, LOC_Os05g01190, LOC_Os05g01600, LOC_Os05g01760, LOC_Os05g01820, LOC_Os05g02010, LOC_Os05g02520, LOC_Os05g02600, LOC_Os05g03100, LOC_Os05g05180, LOC_Os05g05310, LOC_Os05g06210, LOC_Os05g06520, LOC_Os05g07310, LOC_Os05g07610,
LOC_Os05g07626, LOC_Os05g07632, LOC_Os05g08250, LOC_Os05g08750, LOC_Os05g08820, LOC_Os05g08920, LOC_Os05g08940, LOC_Os05g09530, LOC_Os05g10830, LOC_Os05g11428, LOC_Os05g11610, LOC_Os05g11950, LOC_Os05g12290, LOC_Os05g12481, LOC_Os05g12500, LOC_Os05g12770, LOC_Os05g13540, LOC_Os05g13770, LOC_Os05g13810, LOC_Os05g14110, LOC_Os05g14120, LOC_Os05g14370, LOC_Os05g15530, LOC_Os05g15610, LOC_Os05g15940,
LOC_Os05g16315, LOC_Os05g16320, LOC_Os05g16960, LOC_Os05g17604, LOC_Os05g18010, LOC_Os05g18390, LOC_Os05g19420, LOC_Os05g20304, LOC_Os05g20380, LOC_Os05g20480, LOC_Os05g20890, LOC_Os05g21220, LOC_Os05g22420, LOC_Os05g23040, LOC_Os05g23760, LOC_Os05g23770, LOC_Os05g23780, LOC_Os05g24330, LOC_Os05g25680, LOC_Os05g25720, LOC_Os05g26040, LOC_Os05g26670, LOC_Os05g26810, LOC_Os05g27590, LOC_Os05g27930,
LOC_Os05g30010, LOC_Os05g30110, LOC_Os05g30210, LOC_Os05g30670, LOC_Os05g31390, LOC_Os05g31850, LOC_Os05g32260, LOC_Os05g32474, LOC_Os05g32510, LOC_Os05g33000, LOC_Os05g33520, LOC_Os05g33760, LOC_Os05g34330, LOC_Os05g34370, LOC_Os05g34655, LOC_Os05g35410, LOC_Os05g37130, LOC_Os05g38340, LOC_Os05g38360, LOC_Os05g38540, LOC_Os05g39000, LOC_Os05g39950, LOC_Os05g40850, LOC_Os05g44050, LOC_Os05g44100,
LOC_Os05g44110, LOC_Os05g44330, LOC_Os05g44400, LOC_Os05g45120, LOC_Os05g45130, LOC_Os05g45710, LOC_Os05g45740, LOC_Os05g45750, LOC_Os05g45860, LOC_Os05g46420, LOC_Os05g47530, LOC_Os05g47560, LOC_Os05g48970, LOC_Os05g49200, LOC_Os05g49700, LOC_Os05g50050, LOC_Os05g50060, LOC_Os05g50480, LOC_Os05g50830, LOC_Os06g01390, LOC_Os06g02160, LOC_Os06g02870, LOC_Os06g02880, LOC_Os06g03130, LOC_Os06g03180,
LOC_Os06g03682, LOC_Os06g04850, LOC_Os06g05720, LOC_Os06g05800, LOC_Os06g05920, LOC_Os06g07020, LOC_Os06g07200, LOC_Os06g07250, LOC_Os06g07600, LOC_Os06g08310, LOC_Os06g08890, LOC_Os06g09120, LOC_Os06g09310, LOC_Os06g09920, LOC_Os06g10210, LOC_Os06g10910, LOC_Os06g11090, LOC_Os06g12300, LOC_Os06g12340, LOC_Os06g12440, LOC_Os06g15640, LOC_Os06g16000, LOC_Os06g16010, LOC_Os06g16670, LOC_Os06g17285,
LOC_Os06g17800, LOC_Os06g18120, LOC_Os06g21460, LOC_Os06g22320, LOC_Os06g22394, LOC_Os06g22600, LOC_Os06g23590, LOC_Os06g24020, LOC_Os06g24680, LOC_Os06g25260, LOC_Os06g26270, LOC_Os06g27520, LOC_Os06g27610, LOC_Os06g27680, LOC_Os06g27780, LOC_Os06g28340, LOC_Os06g28620, LOC_Os06g28950, LOC_Os06g29860, LOC_Os06g29910, LOC_Os06g30800, LOC_Os06g31150, LOC_Os06g32580, LOC_Os06g32750, LOC_Os06g32920,
LOC_Os06g33060, LOC_Os06g33180, LOC_Os06g33470, LOC_Os06g34070, LOC_Os06g34600, LOC_Os06g35260, LOC_Os06g35270, LOC_Os06g36180, LOC_Os06g36310, LOC_Os06g36340, LOC_Os06g37290, LOC_Os06g37630, LOC_Os06g37690, LOC_Os06g38430, LOC_Os06g38670, LOC_Os06g39090, LOC_Os06g39344, LOC_Os06g39728, LOC_Os06g39752, LOC_Os06g40000, LOC_Os06g40010, LOC_Os06g40370, LOC_Os06g40500, LOC_Os06g41120, LOC_Os06g41250,
LOC_Os06g41300, LOC_Os06g41840, LOC_Os06g41950, LOC_Os06g43270, LOC_Os06g43320, LOC_Os06g43510, LOC_Os06g43520, LOC_Os06g44390, LOC_Os06g45340, LOC_Os06g46730, LOC_Os06g47220, LOC_Os06g48140, LOC_Os06g49560, LOC_Os06g49570, LOC_Os06g49980, LOC_Os06g50420, LOC_Os06g51160, LOC_Os07g01490, LOC_Os07g01690, LOC_Os07g02120, LOC_Os07g03170, LOC_Os07g03580, LOC_Os07g04490, LOC_Os07g04530, LOC_Os07g04800,
LOC_Os07g05480, LOC_Os07g05630, LOC_Os07g07050, LOC_Os07g07250, LOC_Os07g07560, LOC_Os07g07715, LOC_Os07g07880, LOC_Os07g08370, LOC_Os07g10260, LOC_Os07g11100, LOC_Os07g11110, LOC_Os07g11270, LOC_Os07g11290, LOC_Os07g11370, LOC_Os07g12390, LOC_Os07g12440, LOC_Os07g13010, LOC_Os07g13100, LOC_Os07g13310, LOC_Os07g13380, LOC_Os07g13790, LOC_Os07g13830, LOC_Os07g13834, LOC_Os07g14570, LOC_Os07g15110,
LOC_Os07g15190, LOC_Os07g15370, LOC_Os07g15830, LOC_Os07g16030, LOC_Os07g16120, LOC_Os07g16240, LOC_Os07g17570, LOC_Os07g18830, LOC_Os07g19480, LOC_Os07g19530, LOC_Os07g20140, LOC_Os07g20820, LOC_Os07g22480, LOC_Os07g22980, LOC_Os07g23040, LOC_Os07g23770, LOC_Os07g23870, LOC_Os07g24160, LOC_Os07g24800, LOC_Os07g24820, LOC_Os07g24940, LOC_Os07g24960, LOC_Os07g25050, LOC_Os07g25060, LOC_Os07g25190,
LOC_Os07g25620, LOC_Os07g25780, LOC_Os07g25920, LOC_Os07g27510, LOC_Os07g28614, LOC_Os07g28800, LOC_Os07g28840, LOC_Os07g29520, LOC_Os07g29880, LOC_Os07g30650, LOC_Os07g30830, LOC_Os07g31160, LOC_Os07g31240, LOC_Os07g31290, LOC_Os07g31620, LOC_Os07g31884, LOC_Os07g32129, LOC_Os07g32160, LOC_Os07g32400, LOC_Os07g32800, LOC_Os07g32910, LOC_Os07g34030, LOC_Os07g34520, LOC_Os07g35210, LOC_Os07g35480,
LOC_Os07g36610, LOC_Os07g37600, LOC_Os07g37690, LOC_Os07g38010, LOC_Os07g38280, LOC_Os07g38300, LOC_Os07g38430, LOC_Os07g38570, LOC_Os07g38870, LOC_Os07g40080, LOC_Os07g40630, LOC_Os07g41400, LOC_Os07g41840, LOC_Os07g42760, LOC_Os07g43040, LOC_Os07g43380, LOC_Os07g44320, LOC_Os07g44330, LOC_Os07g45110, LOC_Os07g45840, LOC_Os07g45860, LOC_Os07g46950, LOC_Os07g47910, LOC_Os07g48480, LOC_Os07g48510,
LOC_Os07g48670, LOC_Os07g48830, LOC_Os07g49040, LOC_Os07g49190, LOC_Os08g01020, LOC_Os08g01960, LOC_Os08g02240, LOC_Os08g03390, LOC_Os08g03450, LOC_Os08g03480, LOC_Os08g04070, LOC_Os08g04110, LOC_Os08g04840, LOC_Os08g05170, LOC_Os08g05360, LOC_Os08g05420, LOC_Os08g05630, LOC_Os08g06010, LOC_Os08g06490, LOC_Os08g08400, LOC_Os08g08560, LOC_Os08g08586, LOC_Os08g08730, LOC_Os08g09630, LOC_Os08g10340,
LOC_Os08g10430, LOC_Os08g11450, LOC_Os08g12140, LOC_Os08g12240, LOC_Os08g13430, LOC_Os08g13795, LOC_Os08g14195, LOC_Os08g14570, LOC_Os08g14590, LOC_Os08g14860, LOC_Os08g14870, LOC_Os08g15100, LOC_Os08g15120, LOC_Os08g16160, LOC_Os08g16359, LOC_Os08g16550, LOC_Os08g17390, LOC_Os08g18860, LOC_Os08g19790, LOC_Os08g20690, LOC_Os08g20740, LOC_Os08g21740, LOC_Os08g22014, LOC_Os08g23140, LOC_Os08g23410,
LOC_Os08g23890, LOC_Os08g23900, LOC_Os08g25070, LOC_Os08g25720, LOC_Os08g25900, LOC_Os08g26020, LOC_Os08g26070, LOC_Os08g26310, LOC_Os08g27640, LOC_Os08g27940, LOC_Os08g28140, LOC_Os08g28680, LOC_Os08g29190, LOC_Os08g29580, LOC_Os08g30140, LOC_Os08g30370, LOC_Os08g32130, LOC_Os08g32400, LOC_Os08g32480, LOC_Os08g32490, LOC_Os08g32500, LOC_Os08g32810, LOC_Os08g33300, LOC_Os08g33400, LOC_Os08g33420,
LOC_Os08g33630, LOC_Os08g33780, LOC_Os08g33860, LOC_Os08g35190, LOC_Os08g35850, LOC_Os08g36710, LOC_Os08g36910, LOC_Os08g36970, LOC_Os08g37280, LOC_Os08g37660, LOC_Os08g37690, LOC_Os08g39100, LOC_Os08g39280, LOC_Os08g39420, LOC_Os08g39540, LOC_Os08g39940, LOC_Os08g40230, LOC_Os08g40350, LOC_Os08g40490, LOC_Os08g40530, LOC_Os08g41090, LOC_Os08g42240, LOC_Os08g42250, LOC_Os08g43170, LOC_Os08g43350,
LOC_Os08g44600, LOC_Os08g44890, LOC_Os09g01360, LOC_Os09g01970, LOC_Os09g02150, LOC_Os09g02230, LOC_Os09g02310, LOC_Os09g03270, LOC_Os09g04600, LOC_Os09g04720, LOC_Os09g06240, LOC_Os09g06634, LOC_Os09g08160, LOC_Os09g08500, LOC_Os09g09530, LOC_Os09g10350, LOC_Os09g10970, LOC_Os09g11020, LOC_Os09g11220, LOC_Os09g11680, LOC_Os09g11980, LOC_Os09g13060, LOC_Os09g13600, LOC_Os09g13780, LOC_Os09g14110,
LOC_Os09g14570, LOC_Os09g14860, LOC_Os09g15330, LOC_Os09g15630, LOC_Os09g16000, LOC_Os09g16030, LOC_Os09g16470, LOC_Os09g16540, LOC_Os09g16930, LOC_Os09g17370, LOC_Os09g17830, LOC_Os09g18090, LOC_Os09g18530, LOC_Os09g19510, LOC_Os09g21160, LOC_Os09g21280, LOC_Os09g22020, LOC_Os09g22030, LOC_Os09g22540, LOC_Os09g23340, LOC_Os09g23530, LOC_Os09g24070, LOC_Os09g24270, LOC_Os09g24840, LOC_Os09g26860,
LOC_Os09g27080, LOC_Os09g27795, LOC_Os09g27900, LOC_Os09g30090, LOC_Os09g31260, LOC_Os09g31502, LOC_Os09g33559, LOC_Os09g34140, LOC_Os09g35800, LOC_Os09g36700, LOC_Os09g36770, LOC_Os09g36960, LOC_Os09g37550, LOC_Os09g37620, LOC_Os09g38530, LOC_Os09g38670, LOC_Os09g39100, LOC_Os09g39910, LOC_Os09g39960, LOC_Os09g39970, LOC_Os10g01500, LOC_Os10g02140, LOC_Os10g02150, LOC_Os10g02380, LOC_Os10g03110,
LOC_Os10g03200, LOC_Os10g04050, LOC_Os10g04074, LOC_Os10g04316, LOC_Os10g05470, LOC_Os10g05570, LOC_Os10g06020, LOC_Os10g06080, LOC_Os10g06280, LOC_Os10g06500, LOC_Os10g06510, LOC_Os10g07300, LOC_Os10g09200, LOC_Os10g09630, LOC_Os10g09684, LOC_Os10g11180, LOC_Os10g11770, LOC_Os10g12190, LOC_Os10g13300, LOC_Os10g13440, LOC_Os10g14260, LOC_Os10g15000, LOC_Os10g15320, LOC_Os10g17080, LOC_Os10g17260,
LOC_Os10g17290, LOC_Os10g17454, LOC_Os10g18620, LOC_Os10g19940, LOC_Os10g20090, LOC_Os10g20170, LOC_Os10g21248, LOC_Os10g21272, LOC_Os10g21298, LOC_Os10g21402, LOC_Os10g21590, LOC_Os10g22340, LOC_Os10g22520, LOC_Os10g22620, LOC_Os10g22630, LOC_Os10g22760, LOC_Os10g23160, LOC_Os10g24060, LOC_Os10g24200, LOC_Os10g24220, LOC_Os10g25230, LOC_Os10g25550, LOC_Os10g25730, LOC_Os10g26150, LOC_Os10g27260,
LOC_Os10g27420, LOC_Os10g27980, LOC_Os10g28665, LOC_Os10g29090, LOC_Os10g29730, LOC_Os10g31060, LOC_Os10g31740, LOC_Os10g32050, LOC_Os10g32100, LOC_Os10g32860, LOC_Os10g33990, LOC_Os10g34040, LOC_Os10g34090, LOC_Os10g34409, LOC_Os10g34795, LOC_Os10g35070, LOC_Os10g35530, LOC_Os10g36360, LOC_Os10g36390, LOC_Os10g37100, LOC_Os10g37110, LOC_Os10g38790, LOC_Os10g39910, LOC_Os10g40240, LOC_Os10g41300,
LOC_Os10g41550, LOC_Os10g41650, LOC_Os10g41800, LOC_Os10g42190, LOC_Os10g42220, LOC_Os10g42340, LOC_Os10g42910, LOC_Os10g42930, LOC_Os10g43040, LOC_Os11g01140, LOC_Os11g01720, LOC_Os11g02190, LOC_Os11g02920, LOC_Os11g03120, LOC_Os11g03240, LOC_Os11g03570, LOC_Os11g03960, LOC_Os11g04870, LOC_Os11g04894, LOC_Os11g06140, LOC_Os11g06190, LOC_Os11g07190, LOC_Os11g07310, LOC_Os11g07440, LOC_Os11g07650,
LOC_Os11g08330, LOC_Os11g08770, LOC_Os11g08930, LOC_Os11g09260, LOC_Os11g09630, LOC_Os11g09960, LOC_Os11g10110, LOC_Os11g10190, LOC_Os11g10460, LOC_Os11g11180, LOC_Os11g12140, LOC_Os11g13560, LOC_Os11g14544, LOC_Os11g14810, LOC_Os11g14830, LOC_Os11g14930, LOC_Os11g15590, LOC_Os11g15660, LOC_Os11g16520, LOC_Os11g16640, LOC_Os11g17080, LOC_Os11g17160, LOC_Os11g17330, LOC_Os11g17380, LOC_Os11g17440,
LOC_Os11g17799, LOC_Os11g18110, LOC_Os11g19120, LOC_Os11g19490, LOC_Os11g20400, LOC_Os11g20430, LOC_Os11g20520, LOC_Os11g22210, LOC_Os11g24150, LOC_Os11g25160, LOC_Os11g25290, LOC_Os11g25570, LOC_Os11g26240, LOC_Os11g26330, LOC_Os11g26830, LOC_Os11g27090, LOC_Os11g27600, LOC_Os11g27610, LOC_Os11g27630, LOC_Os11g27780, LOC_Os11g28040, LOC_Os11g28360, LOC_Os11g29260, LOC_Os11g29390, LOC_Os11g29500,
LOC_Os11g29980, LOC_Os11g30230, LOC_Os11g30700, LOC_Os11g31010, LOC_Os11g31610, LOC_Os11g31670, LOC_Os11g32270, LOC_Os11g32560, LOC_Os11g32820, LOC_Os11g32950, LOC_Os11g33030, LOC_Os11g33200, LOC_Os11g34270, LOC_Os11g34720, LOC_Os11g35380, LOC_Os11g35550, LOC_Os11g35610, LOC_Os11g36560, LOC_Os11g36760, LOC_Os11g36800, LOC_Os11g37944, LOC_Os11g38150, LOC_Os11g38470, LOC_Os11g39000, LOC_Os11g39150,
LOC_Os11g39190, LOC_Os11g39280, LOC_Os11g39380, LOC_Os11g40530, LOC_Os11g41034, LOC_Os11g41310, LOC_Os11g42110, LOC_Os11g42170, LOC_Os11g42420, LOC_Os11g43080, LOC_Os11g45520, LOC_Os11g45710, LOC_Os11g46980, LOC_Os11g47260, LOC_Os11g47433, LOC_Os11g47439, LOC_Os11g47440, LOC_Os11g47452, LOC_Os11g47940, LOC_Os11g48070, LOC_Os12g01410, LOC_Os12g02570, LOC_Os12g02850, LOC_Os12g03160, LOC_Os12g04130,
LOC_Os12g04350, LOC_Os12g04990, LOC_Os12g05240, LOC_Os12g06730, LOC_Os12g06980, LOC_Os12g07250, LOC_Os12g07980, LOC_Os12g08590, LOC_Os12g08710, LOC_Os12g09320, LOC_Os12g09370, LOC_Os12g09540, LOC_Os12g09610, LOC_Os12g10370, LOC_Os12g10560, LOC_Os12g10680, LOC_Os12g10740, LOC_Os12g11260, LOC_Os12g11520, LOC_Os12g12115, LOC_Os12g12320, LOC_Os12g13190, LOC_Os12g13380, LOC_Os12g13950, LOC_Os12g14330,
LOC_Os12g14410, LOC_Os12g15440, LOC_Os12g17100, LOC_Os12g18920, LOC_Os12g20040, LOC_Os12g20390, LOC_Os12g21680, LOC_Os12g22450, LOC_Os12g22470, LOC_Os12g22480, LOC_Os12g22520, LOC_Os12g22860, LOC_Os12g24084, LOC_Os12g24230, LOC_Os12g24310, LOC_Os12g24620, LOC_Os12g25770, LOC_Os12g27070, LOC_Os12g27140, LOC_Os12g27335, LOC_Os12g27790, LOC_Os12g27994, LOC_Os12g28040, LOC_Os12g28240, LOC_Os12g28610,
LOC_Os12g28810, LOC_Os12g29050, LOC_Os12g29250, LOC_Os12g29890, LOC_Os12g32230, LOC_Os12g33710, LOC_Os12g34056, LOC_Os12g34096, LOC_Os12g34102, LOC_Os12g34128, LOC_Os12g34210, LOC_Os12g36060, LOC_Os12g36640, LOC_Os12g36900, LOC_Os12g37360, LOC_Os12g37480, LOC_Os12g38051, LOC_Os12g38260, LOC_Os12g38320, LOC_Os12g38640, LOC_Os12g38650, LOC_Os12g38900, LOC_Os12g39170, LOC_Os12g39210, LOC_Os12g39430,
LOC_Os12g39460, LOC_Os12g39930, LOC_Os12g40080, LOC_Os12g40170, LOC_Os12g40500, LOC_Os12g41430, LOC_Os12g41460, LOC_Os12g42390, LOC_Os12g42810, wsl3
